Organism: Botrimarina hoheduenensis. Proteins placed by automatic annotation (unreviewed entries).

Member: methylisocitrate lyase (EC 4.1.3.30). Genes: prpB (Pla111_34310, A0A5C5VPU2)
  (2S,3R)-3-hydroxybutane-1,2,3-tricarboxylate = pyruvate + succinate [RHEA:16809]

Pathway: propanoate degradation (organic acid metabolism) in Botrimarina hoheduenensis.
